# Flagellar assembly - Caulobacter henricii
KEGG pathway chq02040
Organism: Caulobacter henricii (Prokaryotes > Bacteria > Alphaproteobacteria > Caulobacter)
The steps and any description are KEGG's general ones. This genome's genes are matched to them by orthology.
Class: Cellular Processes > Cell motility

Genes:
AQ619_12840: flagellar hook-basal body protein FliE [K02408]
AQ619_13730: flagellar M-ring protein FliF [K02409]
AQ619_13725: flagellar motor switch protein FliG [K02410]
AQ619_13720: flagellar assembly protein FliH [K02411]
fliI (AQ619_13690): flagellar protein export ATPase FliI [K02412; EC 7.4.2.8]
AQ619_13695: flagellar export protein FliJ [K02413]
AQ619_13750: hypothetical protein [K02414]
AQ619_11620: flagellar basal body protein FliL [K02415]
AQ619_11615: flagellar motor switch protein FliM [K02416]
AQ619_10545: hypothetical protein [K02417]
AQ619_13715: flagellar motor switch protein FliN [K02417]
AQ619_12855: hypothetical protein [K02418]
AQ619_12860: flagellar biosynthesis protein flip [K02419]
AQ619_12200: flagellar biosynthetic protein FliQ [K02420]
AQ619_12195: flagellar biosynthetic protein FliR [K02421]
flhA (AQ619_13705): flagellar biosynthesis protein FlhA [K02400]
AQ619_12190: flagellar biosynthetic protein FlhB [K02401]
AQ619_11635: flagellar basal body ring protein [K02386]
AQ619_12850: flagellar biosynthesis protein FlgB [K02387]
AQ619_12845: flagellar basal-body rod protein FlgC [K02388]
AQ619_13745: flagellar biosynthesis protein FlgD [K02389]
AQ619_13740: flagellar biosynthesis protein FlgE [K02390]
AQ619_11625: flagellar biosynthesis protein FlgF [K02391]
flgG (AQ619_11630): flagellar basal-body rod protein FlgG [K02392]
AQ619_11640: flagellar biosynthesis protein FlgH [K02393]
flgI (AQ619_04615): flagellar biosynthesis protein FlgA [K02394]
AQ619_04610: chemotaxis protein chel [K02395]
AQ619_13755: flagellar biosynthesis protein FlgK [K02396]
AQ619_13760: flagellin [K02397]
AQ619_13160: flagellin [K02406]
AQ619_13165: flagellin [K02406]
AQ619_09550: flagellin [K02406]
AQ619_09560: flagellin [K02406]
AQ619_09565: flagellin [K02406]
AQ619_03620: flagellin [K02406]
AQ619_11420: flagellin [K02406]
AQ619_03020: flagellar motor stator protein MotA [K02556]
AQ619_10060: chemotaxis protein MotB [K02557]
AQ619_09635: cystine transporter subunit [K02424]
AQ619_13855: RNA polymerase subunit sigma [K03086]
AQ619_17200: RNA polymerase sigma-54 factor [K03092]
AQ619_13710: AAA family ATPase [K10943]
